Glycerophospholipid metabolism in Legionella quinlivanii

Class: Membrane lipid metabolism. Proteins placed by automatic annotation (unreviewed entries).

Member: glycerol-3-phosphate dehydrogenase [NAD(P)(+)] (EC 1.1.1.94); glycerol-3-phosphate dehydrogenase (NAD(+)) (EC 1.1.1.8). Genes: gpsA (Lqui_1620, A0A0W0XZT3)
  sn-glycerol 3-phosphate + NAD(+) = dihydroxyacetone phosphate + NADH + H(+) [RHEA:11092]
  sn-glycerol 3-phosphate + NADP(+) = dihydroxyacetone phosphate + NADPH + H(+) [RHEA:11096]
